Glycine biosynthesis in Orenia metallireducens

Class: Amino-acid biosynthesis. Proteins placed by automatic annotation (unreviewed entries).

Sub-pathway: glycine from L-serine
Step 1 of 1: glycine hydroxymethyltransferase (EC 2.1.2.1). Genes: glyA (U472_15110, A0A1C0A6A1), glyA (SAMN06265827_10844, A0A285GNL7)
  (6R)-5,10-methylene-5,6,7,8-tetrahydrofolate + glycine + H2O = (6S)-5,6,7,8-tetrahydrofolate + L-serine [RHEA:15481]
